Serine biosynthesis in Chelatococcus CO-6

Genome GCF_001271345.1 (Alphaproteobacteria); 4 of 4 orthologous groups present.

- SerA, Phosphoglycerate dehydrogenase (COG0111; EC 1.1.1.95): AL346_RS02955 (WP_019404004.1, 529 aa), AL346_RS05920 (WP_053193401.1, 314 aa), AL346_RS18380 (WP_019404795.1, 321 aa), AL346_RS22795 (WP_019404738.1, 335 aa), AL346_RS23070 (WP_019402337.1, 307 aa), AL346_RS23530 (WP_019402671.1, 321 aa)
  (2R)-3-phosphoglycerate + NAD(+) = 3-phosphooxypyruvate + NADH + H(+)
- SerC, Phosphoserine aminotransferase (COG1932; EC 2.6.1.52): AL346_RS02960 (WP_019404005.1, 391 aa)
  (1) O-phospho-L-serine + 2-oxoglutarate = 3-phosphooxypyruvate + L-glutamate. (2) 4-(phosphooxy)-L-threonine + 2-oxoglutarate = (R)-3-hydroxy-2-oxo-4-phosphooxybutanoate + L-glutamate
- SerB, Phosphoserine phosphatase (COG0560; EC 3.1.3.3): AL346_RS01655 (WP_026015523.1, 295 aa)
  (1) O-phospho-L-serine + H2O = L-serine + phosphate. (2) O-phospho-D-serine + H2O = D-serine + phosphate
- GlyA, Glycine/serine hydroxymethyltransferase (COG0112; EC 2.1.2.1): AL346_RS16585 (WP_019401186.1, 434 aa)
  (6R)-5,10-methylene-5,6,7,8-tetrahydrofolate + glycine + H2O = (6S)-5,6,7,8-tetrahydrofolate + L-serine
